One carbon pool by folate - Herpailurus yagouaroundi (jaguarundi)
KEGG pathway pyu00670
Organism: Herpailurus yagouaroundi (jaguarundi) (Eukaryotes > Animals > Mammals > Carnivora)
Genes are placed on KEGG's reference pathway by orthology. The organism may not use every step.
Class: Metabolism > Metabolism of cofactors and vitamins

[C1-unit interconversion, eukaryotes (module M00141, complete in this genome)]
(1) Tetrahydrofolate <=> 5,10-Methylenetetrahydrofolate. 5,10-Methylenetetrahydrofolate + Glycine + H2O <=> Tetrahydrofolate + L-Serine (R00945, EC 2.1.2.1). Catalysed by glycine hydroxymethyltransferase: SHMT1 (121015818), SHMT2 (121040887).
(2) 5,10-Methylenetetrahydrofolate <=> 5,10-Methenyltetrahydrofolate. 5,10-Methylenetetrahydrofolate + NADP+ <=> 5,10-Methenyltetrahydrofolate + NADPH (R01220, EC 1.5.1.5). Catalysed by methylenetetrahydrofolate dehydrogenase (NADP+) / methenyltetrahydrofolate cyclohydrolase / formyltetrahydrofolate synthetase: MTHFD1 (121031892). Alternatively: 5,10-Methylenetetrahydrofolate + NAD+ <=> 5,10-Methenyltetrahydrofolate + NADH (R01218, EC 1.5.1.15). Catalysed by methylenetetrahydrofolate dehydrogenase(NAD+) / 5,10-methenyltetrahydrofolate cyclohydrolase: MTHFD2 (121019233), MTHFD2L (121034386).
(3) 5,10-Methenyltetrahydrofolate <=> 10-Formyltetrahydrofolate. 5,10-Methenyltetrahydrofolate + H2O <=> 10-Formyltetrahydrofolate + H+ (R01655, EC 3.5.4.9). Catalysed by methylenetetrahydrofolate dehydrogenase (NADP+) / methenyltetrahydrofolate cyclohydrolase / formyltetrahydrofolate synthetase: MTHFD1; methylenetetrahydrofolate dehydrogenase(NAD+) / 5,10-methenyltetrahydrofolate cyclohydrolase: MTHFD2, MTHFD2L.
(4) 10-Formyltetrahydrofolate <=> Tetrahydrofolate. Tetrahydrofolate + Formate + ATP <=> ADP + Orthophosphate + 10-Formyltetrahydrofolate (R00943, EC 6.3.4.3). Catalysed by methylenetetrahydrofolate dehydrogenase (NADP+) / methenyltetrahydrofolate cyclohydrolase / formyltetrahydrofolate synthetase: MTHFD1; monofunctional C1-tetrahydrofolate synthase, mitochondrial: MTHFD1L (121013315).

[Methionine degradation (module M00035, complete in this genome)]
(1) L-Methionine => S-Adenosyl-L-methionine. Orthophosphate + Diphosphate + S-Adenosyl-L-methionine <=> ATP + L-Methionine + H2O (R00177, EC 2.5.1.6). Catalysed by S-adenosylmethionine synthetase: MAT2B (121010449), MAT2A (121019160), MAT1A (121036865).
(2) S-Adenosyl-L-methionine => S-Adenosyl-L-homocysteine. S-Adenosyl-L-methionine + DNA cytosine <=> S-Adenosyl-L-homocysteine + 5-Methylcytosine in DNA (R04858, EC 2.1.1.37). Catalysed by DNA (cytosine-5)-methyltransferase 1: DNMT1 (121013960); DNA (cytosine-5)-methyltransferase 3: DNMT3A (121044206).
(3) S-Adenosyl-L-homocysteine => L-Homocysteine. S-Adenosyl-L-homocysteine + H2O <=> Adenosine + L-Homocysteine (R00192, EC 3.13.2.1). Catalysed by adenosylhomocysteinase: AHCY (121012290), AHCYL1 (121027643), AHCYL2 (121028353).
(4) L-Serine + L-Homocysteine => L-Cystathionine. L-Serine + L-Homocysteine <=> L-Cystathionine + H2O (R01290, EC 4.2.1.22). Catalysed by cystathionine beta-synthase: CBS (121035894).

[Betaine biosynthesis, choline => betaine (module M00555, complete in this genome)]
(1) Choline => Betaine aldehyde. Choline + Acceptor <=> Betaine aldehyde + Reduced acceptor (R01025, EC 1.1.99.1). Catalysed by choline dehydrogenase: CHDH (121016839).
(2) Betaine aldehyde => Betaine. Betaine aldehyde + NAD+ + H2O <=> Betaine + NADH + 2 H+ (R02565, EC 1.2.1.8). Catalysed by aldehyde dehydrogenase family 7 member A1: ALDH7A1 (121010631). Alternatively: Betaine aldehyde + NADP+ + H2O <=> Betaine + NADPH + 2 H+ (R02566, EC 1.2.1.8). Catalysed by aldehyde dehydrogenase family 7 member A1: ALDH7A1.

[Betaine metabolism, animals, betaine => glycine (module M00974, complete in this genome)]
(1) Betaine => N,N-Dimethylglycine. Betaine + L-Homocysteine <=> N,N-Dimethylglycine + L-Methionine (R02821, EC 2.1.1.5). Catalysed by betaine-homocysteine S-methyltransferase: BHMT (121014017).
(2) N,N-Dimethylglycine => Sarcosine. N,N-Dimethylglycine + Tetrahydrofolate + Electron-transferring flavoprotein <=> Sarcosine + 5,10-Methylenetetrahydrofolate + Reduced electron-transferring flavoprotein (R01565, EC 1.5.8.4). Catalysed by dimethylglycine dehydrogenase: DMGDH (121014025).
(3) Sarcosine => Glycine. Sarcosine + Tetrahydrofolate + Electron-transferring flavoprotein <=> Glycine + 5,10-Methylenetetrahydrofolate + Reduced electron-transferring flavoprotein (R00611, EC 1.5.8.3). Catalysed by sarcosine dehydrogenase: SARDH (121021238).

[Further reactions]
L-Cystathionine => L-Cysteine. L-Cystathionine + H2O <=> L-Cysteine + Ammonia + 2-Oxobutanoate (R01001, EC 4.4.1.1). Catalysed by cystathionine gamma-lyase: CTH (121027307).
5-Methyltetrahydrofolate <=> Tetrahydrofolate. 5-Methyltetrahydrofolate + L-Homocysteine <=> Tetrahydrofolate + L-Methionine (R00946, EC 2.1.1.13). Catalysed by 5-methyltetrahydrofolate--homocysteine methyltransferase: MTR (121023202).
Tetrahydrofolate <=> 5,10-Methylenetetrahydrofolate. [Protein]-S8-aminomethyldihydrolipoyllysine + Tetrahydrofolate <=> Dihydrolipoylprotein + 5,10-Methylenetetrahydrofolate + Ammonia (R04125, EC 2.1.2.10). Catalysed by glycine cleavage system T protein (aminomethyltransferase): AMT (121011194).
5,10-Methylenetetrahydrofolate => 5-Methyltetrahydrofolate. 5-Methyltetrahydrofolate + NADP+ <=> 5,10-Methylenetetrahydrofolate + NADPH + H+ (R01224, EC 1.5.1.53). Catalysed by methylenetetrahydrofolate reductase (NADPH): MTHFR (121021216).
5,10-Methylenetetrahydrofolate <=> Dihydrofolate. dUMP + 5,10-Methylenetetrahydrofolate <=> Dihydrofolate + dTMP (R02101, EC 2.1.1.45). Catalysed by thymidylate synthase: TYMS (121033127).
Dihydrofolate <=> Tetrahydrofolate. Tetrahydrofolate + NAD+ <=> Dihydrofolate + NADH + H+ (R00936, EC 1.5.1.3). Catalysed by dihydrofolate reductase: DHFR (121013894).
Dihydrofolate <=> Tetrahydrofolate. Tetrahydrofolate + NADP+ <=> Dihydrofolate + NADPH + H+ (R00939, EC 1.5.1.3). Catalysed by dihydrofolate reductase: DHFR.
5,10-Methenyltetrahydrofolate => Folinic acid. Folinic acid <=> 5,10-Methenyltetrahydrofolate + H2O (R02300, EC 2.1.2.10). Catalysed by glycine cleavage system T protein (aminomethyltransferase): AMT.
Folinic acid => 5,10-Methenyltetrahydrofolate. ATP + Folinic acid + H+ <=> ADP + Orthophosphate + 5,10-Methenyltetrahydrofolate (R02301, EC 6.3.3.2). Catalysed by 5-formyltetrahydrofolate cyclo-ligase: MTHFS (121042211).
5,10-Methenyltetrahydrofolate <=> 5-Formiminotetrahydrofolate. 5-Formiminotetrahydrofolate + H+ <=> 5,10-Methenyltetrahydrofolate + Ammonia (R02302, EC 4.3.1.4). Catalysed by glutamate formiminotransferase / formiminotetrahydrofolate cyclodeaminase: FTCD (121035835).
5-Formiminotetrahydrofolate <=> Tetrahydrofolate. 5-Formiminotetrahydrofolate + L-Glutamate <=> Tetrahydrofolate + N-Formimino-L-glutamate (R02287, EC 2.1.2.5). Catalysed by glutamate formiminotransferase / formiminotetrahydrofolate cyclodeaminase: FTCD.
5,10-Methenyltetrahydrofolate => Tetrahydrofolate. 5'-Phosphoribosylglycinamide + 5,10-Methenyltetrahydrofolate + H2O <=> 5'-Phosphoribosyl-N-formylglycinamide + Tetrahydrofolate (R04326, EC 2.1.2.2). Catalysed by phosphoribosylamine--glycine ligase / phosphoribosylglycinamide formyltransferase / phosphoribosylformylglycinamidine cyclo-ligase: GART (121035984).
Folinic acid => Tetrahydrofolate. Folinic acid + L-Glutamate <=> Tetrahydrofolate + N-Formyl-L-glutamate (R03189, EC 2.1.2.5). Catalysed by glutamate formiminotransferase / formiminotetrahydrofolate cyclodeaminase: FTCD.
10-Formyltetrahydrofolate => Tetrahydrofolate. 10-Formyltetrahydrofolate + NADP+ + H2O <=> Tetrahydrofolate + CO2 + NADPH + H+ (R00941, EC 1.5.1.6). Catalysed by formyltetrahydrofolate dehydrogenase: ALDH1L1 (121022275), ALDH1L2 (121040494).
10-Formyltetrahydrofolate <=> Tetrahydrofolate. 10-Formyltetrahydrofolate + 5'-Phosphoribosylglycinamide <=> Tetrahydrofolate + 5'-Phosphoribosyl-N-formylglycinamide (R04325, EC 2.1.2.2). Catalysed by phosphoribosylamine--glycine ligase / phosphoribosylglycinamide formyltransferase / phosphoribosylformylglycinamidine cyclo-ligase: GART.
10-Formyltetrahydrofolate <=> Tetrahydrofolate. 10-Formyltetrahydrofolate + 1-(5'-Phosphoribosyl)-5-amino-4-imidazolecarboxamide <=> Tetrahydrofolate + 1-(5'-Phosphoribosyl)-5-formamido-4-imidazolecarboxamide (R04560, EC 2.1.2.3). Catalysed by phosphoribosylaminoimidazolecarboxamide formyltransferase / IMP cyclohydrolase: ATIC (121031027).
Glycine + S-Adenosyl-L-methionine => Sarcosine + S-Adenosyl-L-homocysteine. S-Adenosyl-L-methionine + Glycine <=> S-Adenosyl-L-homocysteine + Sarcosine (R00367, EC 2.1.1.20). Catalysed by glycine N-methyltransferase: GNMT (121029468).
L-Homocysteine => L-Methionine. S-Methyl-L-methionine + L-Homocysteine <=> 2 L-Methionine (R11063, EC 2.1.1.10). Catalysed by homocysteine S-methyltransferase: 121014033.
Folate => Tetrahydrofolate. Tetrahydrofolate + 2 NAD+ <=> Folate + 2 NADH + 2 H+ (R00937, EC 1.5.1.3). Catalysed by dihydrofolate reductase: DHFR.
Folate => Tetrahydrofolate. Tetrahydrofolate + 2 NADP+ <=> Folate + 2 NADPH + 2 H+ (R00940, EC 1.5.1.3). Catalysed by dihydrofolate reductase: DHFR.
Folate <=> Dihydrofolate. Dihydrofolate + NAD+ <=> Folate + NADH + H+ (R02235, EC 1.5.1.3). Catalysed by dihydrofolate reductase: DHFR.
Folate <=> Dihydrofolate. Dihydrofolate + NADP+ <=> Folate + NADPH + H+ (R02236, EC 1.5.1.3). Catalysed by dihydrofolate reductase: DHFR.

[Other genes on the map]
GLDC (121020832): glycine dehydrogenase (decarboxylating), mitochondrial isoform X1 [K00281; EC 1.4.4.2]
DLD (121028899): dihydrolipoyl dehydrogenase, mitochondrial [K00382; EC 1.8.1.4]
GCSH (121009841): glycine cleavage system H protein, mitochondrial [K02437]
121024296: glycine cleavage system H protein [K02437]
121028985: glycine cleavage system H protein [K02437]

[Modules complete in this genome]
Methionine degradation (M00035)
C1-unit interconversion, eukaryotes (M00141)
Cysteine biosynthesis, homocysteine + serine => cysteine (M00338)
Betaine biosynthesis, choline => betaine (M00555)
Glycine cleavage system (M00621)
Betaine metabolism, animals, betaine => glycine (M00974)
